RNA polymerase - Actinomyces marmotae
KEGG pathway amam03020
Organism: Actinomyces marmotae (Prokaryotes > Bacteria > Actinomycetota > Actinomyces)
Derived from the reference map by orthology, which does not show that the pathway is active here.
Class: Genetic Information Processing > Transcription

Genes:
rpoB (HPC72_02300): DNA-directed RNA polymerase subunit beta [K03043; EC 2.7.7.6]
HPC72_02305: DNA-directed RNA polymerase subunit beta' [K03046; EC 2.7.7.6]
HPC72_02505: DNA-directed RNA polymerase subunit alpha [K03040; EC 2.7.7.6]
HPC72_05375: DNA-directed RNA polymerase subunit omega [K03060; EC 2.7.7.6]
